Fatty acid beta-oxidation in Tilletiaria anomala UBC 951

Class: Lipid metabolism. Proteins placed by automatic annotation (unreviewed entries).

Other members. Genes: K437DRAFT_253693 (A0A066WG62), K437DRAFT_292715 (A0A066WP48)
